Pantothenate and CoA biosynthesis - Macrococcoides caseolyticum
KEGG pathway mcl00770
Organism: Macrococcoides caseolyticum (Prokaryotes > Bacteria > Bacilli > Macrococcoides)
The steps and any description are KEGG's general ones. This genome's genes are matched to them by orthology.
Class: Metabolism > Metabolism of cofactors and vitamins

Coenzyme A biosynthesis, pantothenate => CoA (module M00120, complete in this genome):
1) Pantothenate => D-4'-Phosphopantothenate. ATP + Pantothenate <=> ADP + D-4'-Phosphopantothenate (R03018, EC 2.7.1.33). Catalysed by type II pantothenate kinase: MCCL_1785.
2) D-4'-Phosphopantothenate => (R)-4'-Phosphopantothenoyl-L-cysteine. CTP + D-4'-Phosphopantothenate + L-Cysteine <=> CMP + Diphosphate + (R)-4'-Phosphopantothenoyl-L-cysteine (R04231, EC 6.3.2.5). Catalysed by phosphopantothenoylcysteine decarboxylase / phosphopantothenate---cysteine ligase: coaBC (MCCL_0795).
3) (R)-4'-Phosphopantothenoyl-L-cysteine => Pantetheine 4'-phosphate. (R)-4'-Phosphopantothenoyl-L-cysteine <=> Pantetheine 4'-phosphate + CO2 (R03269, EC 4.1.1.36). Catalysed by phosphopantothenoylcysteine decarboxylase / phosphopantothenate---cysteine ligase: coaBC.
4) Pantetheine 4'-phosphate <=> Dephospho-CoA. ATP + Pantetheine 4'-phosphate <=> Diphosphate + Dephospho-CoA (R03035, EC 2.7.7.3). Catalysed by pantetheine-phosphate adenylyltransferase: MCCL_0746.
5) Dephospho-CoA => CoA. ATP + Dephospho-CoA <=> ADP + CoA (R00130, EC 2.7.1.24). Catalysed by dephospho-CoA kinase: MCCL_1355.

Further reactions:
* 2-Dehydropantoate <=> (R)-Pantoate. (R)-Pantoate + NADP+ <=> 2-Dehydropantoate + NADPH + H+ (R02472, EC 1.1.1.169). Catalysed by 2-dehydropantoate 2-reductase: MCCL_0054.
* L-Valine <=> 3-Methyl-2-oxobutanoic acid. L-Valine + 2-Oxoglutarate <=> 3-Methyl-2-oxobutanoic acid + L-Glutamate (R01214, EC 2.6.1.42). Catalysed by branched-chain amino acid aminotransferase: ilvE (MCCL_1855).
* 3-Aminopropanal => beta-Alanine. 3-Aminopropanal + NAD+ + H2O <=> beta-Alanine + NADH + H+ (R00904, EC 1.2.1.3). Catalysed by aldehyde dehydrogenase (NAD+): aldA (MCCL_0390).
* CoA + Apo-[acyl-carrier protein] => Acyl-carrier protein + Adenosine 3',5'-bisphosphate. CoA + Apo-[acyl-carrier protein] <=> Adenosine 3',5'-bisphosphate + Acyl-carrier protein (R01625, EC 2.7.8.7). Catalysed by holo-[acyl-carrier protein] synthase: MCCL_1735.
* Pyruvate => (S)-2-Acetolactate. (S)-2-Acetolactate + CO2 <=> 2 Pyruvate (R00226, EC 2.2.1.6). Catalysed by acetolactate synthase I/II/III large subunit: alsS (MCCL_0010), ilvB (MCCL_0859).
* (S)-2-Acetolactate => (R)-2,3-Dihydroxy-3-methylbutanoate. (R)-2,3-Dihydroxy-3-methylbutanoate + NADP+ <=> (S)-2-Acetolactate + NADPH + H+ (R04439, EC 1.1.1.86). Catalysed by ketol-acid reductoisomerase: ilvC (MCCL_0858).
* (R)-2,3-Dihydroxy-3-methylbutanoate => 3-Methyl-2-oxobutanoic acid. (R)-2,3-Dihydroxy-3-methylbutanoate <=> 3-Methyl-2-oxobutanoic acid + H2O (R04441, EC 4.2.1.9). Catalysed by dihydroxy-acid dehydratase: ilvD (MCCL_0860).
* Pantetheine => Pantetheine 4'-phosphate. ATP + Pantetheine <=> ADP + Pantetheine 4'-phosphate (R02971, EC 2.7.1.33). Catalysed by type II pantothenate kinase: MCCL_1785.
* N-((R)-Pantothenoyl)-L-cysteine => (R)-4'-Phosphopantothenoyl-L-cysteine. ATP + N-((R)-Pantothenoyl)-L-cysteine <=> ADP + (R)-4'-Phosphopantothenoyl-L-cysteine (R04391, EC 2.7.1.33). Catalysed by type II pantothenate kinase: MCCL_1785.

Modules complete in this genome:
* Coenzyme A biosynthesis, pantothenate => CoA (M00120)
